Cell Envelope Biosynthesis in Lactobacillus hamsteri DSM 5661 JCM 6256
Subsystem of EMBL GEMs Lactobacillus hamsteri DSM 5661 JCM 6256, a genome-scale metabolic model of Lactobacillus hamsteri DSM 5661 JCM 6256. It holds 19 reactions and 10 genes.
The model file names no subsystems; reactions are grouped by the subsystem or pathway that their identifiers have in BiGG, VMH, KEGG or MetaCyc, so a group may be only a fragment of its pathway.

1. D-alanine-D-alanine ligase (reversible) (ALAALAr), EC 6.3.2.4
   2 D-Alanine + ATP <=> ADP + D-Alanyl-D-alanine + H+ + Phosphate  (cytosol)
   Genes: WP_025081342.1

2. UDP-N-acetylmuramoyl-L-alanyl-D-glutamyl-meso-2,6-diaminopimeloyl-D-alanyl-D-alanine synthetase (UGMDDS), EC 6.3.2.10
   D-Alanyl-D-alanine + ATP + UDP-N-acetylmuramoyl-L-alanyl-D-gamma-glutamyl-meso-2,6-diaminopimelate => ADP + H+ + Phosphate + UDP-N-acetylmuramoyl-L-alanyl-D-glutamyl-meso-2,6-diaminopimeloyl-D-alanyl-D-alanine  (cytosol)

3. Phospho-N-acetylmuramoyl-pentapeptide-transferase (meso-2,6-diaminopimelate) (PAPPT3), EC 2.7.8.13
   Undecaprenyl phosphate + UDP-N-acetylmuramoyl-L-alanyl-D-glutamyl-meso-2,6-diaminopimeloyl-D-alanyl-D-alanine => Undecaprenyl-diphospho-N-acetylmuramoyl-L-alanyl-D-glutamyl-meso-2,6-diaminopimeloyl-D-alanyl-D-alanine + UMP  (cytosol)
   Genes: WP_025079956.1

4. UDP-N-acetylglucosamine-N-acetylmuramyl-(pentapeptide)pyrophosphoryl-undecaprenol N-acetylglucosamine transferase (UAGPT3), EC 2.4.1.227
   UDP-N-acetyl-D-glucosamine + Undecaprenyl-diphospho-N-acetylmuramoyl-L-alanyl-D-glutamyl-meso-2,6-diaminopimeloyl-D-alanyl-D-alanine => H+ + Undecaprenyl-diphospho-N-acetylmuramoyl-(N-acetylglucosamine)-L-ala-D-glu-meso-2,6-diaminopimeloyl-D-ala-D-ala + UDP  (cytosol)
   Genes: WP_025079958.1

5. Fatty-acid-CoA ligase (tetradecenoate transport via vectoral Co-A coupling) (FACOAL141t2pp)
   ATP [cytosol] + CoA [cytosol] + H+ [periplasm] + Tetradecenoate (n-C14:1) [periplasm] => AMP [cytosol] + H+ [cytosol] + Diphosphate [cytosol] + Tetradecenoyl-CoA (n-C14:1CoA) [cytosol]

6. Fatty-acid-CoA thioesterase (tetradecenoate) (FACOAE141)
   H2O + Tetradecenoyl-CoA (n-C14:1CoA) => CoA + H+ + Tetradecenoate (n-C14:1)  (cytosol)

7. Fatty-acid-CoA ligase (hexadecenoate transport via vectoral Co-A coupling) (FACOAL161t2pp)
   ATP [cytosol] + CoA [cytosol] + H+ [periplasm] + Hexadecenoate (n-C16:1) [periplasm] => AMP [cytosol] + H+ [cytosol] + Hexadecenoyl-CoA (n-C16:1CoA) [cytosol] + Diphosphate [cytosol]

8. Fatty-acid-CoA thioesterase (hexadecenoate) (FACOAE161)
   H2O + Hexadecenoyl-CoA (n-C16:1CoA) => CoA + H+ + Hexadecenoate (n-C16:1)  (cytosol)

9. Glucosamine-1-phosphate N-acetyltransferase (G1PACT), EC 2.3.1.157
   Acetyl-CoA + D-Glucosamine 1-phosphate => N-Acetyl-D-glucosamine 1-phosphate + CoA + H+  (cytosol)
   Genes: WP_025080365.1

10. UDP-N-acetylglucosamine diphosphorylase (UAGDP), EC 2.7.7.23
   N-Acetyl-D-glucosamine 1-phosphate + H+ + UTP => Diphosphate + UDP-N-acetyl-D-glucosamine  (cytosol)
   Genes: WP_025080365.1

11. UDP-N-acetylglucosamine 1-carboxyvinyltransferase (UAGCVT), EC 2.5.1.7
   Phosphoenolpyruvate + UDP-N-acetyl-D-glucosamine => Phosphate + UDP-N-acetyl-3-O-(1-carboxyvinyl)-D-glucosamine  (cytosol)

12. UDP-N-acetylenolpyruvoylglucosamine reductase (UAPGR), EC 1.3.1.98
   H+ + NADPH + UDP-N-acetyl-3-O-(1-carboxyvinyl)-D-glucosamine => NADP+ + UDP-N-acetylmuramate  (cytosol)
   Genes: WP_025080931.1

13. UDP-N-acetylmuramoyl-L-alanine synthetase (UAMAS), EC 6.3.2.8
   L-Alanine + ATP + UDP-N-acetylmuramate => ADP + H+ + Phosphate + UDP-N-acetylmuramoyl-L-alanine  (cytosol)

14. UDP-N-acetylmuramoyl-L-alanyl-D-glutamate synthetase (UAMAGS), EC 6.3.2.9
   ATP + D-Glutamate + UDP-N-acetylmuramoyl-L-alanine => ADP + H+ + Phosphate + UDP-N-acetylmuramoyl-L-alanyl-D-glutamate  (cytosol)
   Genes: WP_025079957.1

15. UDP-N-acetylmuramoyl-L-alanyl-D-glutamyl-meso-2,6-diaminopimelate synthetase (UAAGDS), EC 6.3.2.13
   Meso-2,6-Diaminoheptanedioate + ATP + UDP-N-acetylmuramoyl-L-alanyl-D-glutamate => ADP + H+ + Phosphate + UDP-N-acetylmuramoyl-L-alanyl-D-gamma-glutamyl-meso-2,6-diaminopimelate  (cytosol)
   Genes: WP_025079919.1 or WP_025081014.1

16. UTP-glucose-1-phosphate uridylyltransferase (irreversible) (GALUi), EC 2.7.7.9
   D-Glucose 1-phosphate + H+ + UTP => Diphosphate + UDPglucose  (cytosol)

17. Glutamate racemase (GLUR), EC 5.1.1.3
   D-Glutamate <=> L-Glutamate  (cytosol)
   Genes: WP_025081270.1

18. Phosphoglucosamine mutase (PGAMT), EC 5.4.2.10
   D-Glucosamine 1-phosphate <=> D-Glucosamine 6-phosphate  (cytosol)
   Genes: WP_025080925.1

19. Undecaprenyl-diphosphatase (UDCPDP)
   H2O + Undecaprenyl diphosphate => H+ + Phosphate + Undecaprenyl phosphate  (cytosol)

Genes: WP_025081342.1, WP_025080365.1, WP_025081270.1, WP_025079956.1, WP_025080925.1, WP_025079919.1, WP_025081014.1, WP_025079958.1, WP_025079957.1, WP_025080931.1